Gluconeogenesis in Paraburkholderia acidisoli

Class: Carbohydrate biosynthesis. Proteins placed by automatic annotation (unreviewed entries).

Member: phosphoenolpyruvate carboxykinase (GTP) (EC 4.1.1.32). Genes: pckG (FAZ98_00080, A0A7Z2JEM8)
  oxaloacetate + GTP = phosphoenolpyruvate + GDP + CO2 [RHEA:10388]
Member: pyruvate, water dikinase (EC 2.7.9.2). Genes: ppsA (FAZ98_06260, A0A7Z2GH50)
  pyruvate + ATP + H2O = phosphoenolpyruvate + AMP + phosphate + 2 H(+) [RHEA:11364]
Member: glucose-6-phosphate isomerase (EC 5.3.1.9). Genes: pgi (FAZ98_07055, A0A7Z2GHF2)
  alpha-D-glucose 6-phosphate = beta-D-fructose 6-phosphate [RHEA:11816]
Member: triose-phosphate isomerase (EC 5.3.1.1). Genes: tpiA (FAZ98_04395, A0A7Z2GFV6)
  D-glyceraldehyde 3-phosphate = dihydroxyacetone phosphate [RHEA:18585]
